DNA damage response > base excision repair (BER) > apurinic/apyrimidinic (AP) endonuclease activities
Ananas comosus, MapMan bin assignment (PLAZA 5.0)

Identifier: 14.5.10
Parent bin: DNA damage response > base excision repair (BER)
Child terms with annotated genes: DNA damage response > base excision repair (BER) > apurinic/apyrimidinic (AP) endonuclease activities > AP-endonuclease (ARP) (1)

DNA damage response > base excision repair (BER) > apurinic/apyrimidinic (AP) endonuclease activities > AP-endonuclease (ARP) (1):
Aco007249
